AGORA2 Campylobacter subantarcticus LMG 24377: Tyrosine metabolism
Organism: Campylobacter subantarcticus LMG 24377
3 reactions and 4 genes.

1. prephenate dehydrogenase (PPND), EC 1.3.1.12
   Nicotinamide adenine dinucleotide + Prephenate => 3-(4-hydroxyphenyl)pyruvate + Carbon dioxide + Nicotinamide adenine dinucleotide - reduced  (cytosol)
   Genes: CSUB8523_RS01080
   MetaNetX MNXR4402

2. Tyrosine Transaminase (TYRTA), EC 2.6.1.1, 2.6.1.5, 2.6.1.57, 2.6.1.9
   2-Oxoglutarate + L-tyrosine <=> 3-(4-hydroxyphenyl)pyruvate + L-glutamate  (cytosol)
   Genes: (CSUB8523_RS08535 or CSUB8523_RS03045) or (CSUB8523_RS08210 and CSUB8523_RS08210)
   KEGG R00734; MetaNetX MNXR105000

3. PrephenateNADP+ oxidoreductase(decarboxylating) (PPND2), EC 1.3.1.13
   Nicotinamide adenine dinucleotide phosphate + Prephenate => 3-(4-hydroxyphenyl)pyruvate + Carbon dioxide + Nicotinamide adenine dinucleotide phosphate - reduced  (cytosol)
   Genes: CSUB8523_RS01080
   MetaNetX MNXR4403

Genes: CSUB8523_RS01080, CSUB8523_RS08535, CSUB8523_RS03045, CSUB8523_RS08210